L-histidine biosynthesis in Thiomicrorhabdus xiamenensis

Class: Amino-acid biosynthesis. Proteins placed by automatic annotation (unreviewed entries).

Sub-pathway: L-histidine from 5-phospho-alpha-D-ribose 1-diphosphate
Step 1 of 9: ATP phosphoribosyltransferase (EC 2.4.2.17). Genes: hisG (HQN79_09215, A0A7D4SZX9)
  1-(5-phospho-beta-D-ribosyl)-ATP + diphosphate = 5-phospho-alpha-D-ribose 1-diphosphate + ATP [RHEA:18473]
Step 2 of 9: phosphoribosyl-ATP diphosphatase (EC 3.6.1.31). Genes: hisE (HQN79_00980, A0A7D4TEU2)
  1-(5-phospho-beta-D-ribosyl)-ATP + H2O = 1-(5-phospho-beta-D-ribosyl)-5'-AMP + diphosphate + H(+) [RHEA:22828]
Step 3 of 9: phosphoribosyl-AMP cyclohydrolase (EC 3.5.4.19); phosphoribosyl-ATP diphosphatase (EC 3.6.1.31). Genes: hisI (HQN79_11020, A0A7D4NLD4)
  1-(5-phospho-beta-D-ribosyl)-5'-AMP + H2O = 1-(5-phospho-beta-D-ribosyl)-5-[(5-phospho-beta-D-ribosylamino)methylideneamino]imidazole-4-carboxamide [RHEA:20049]
  1-(5-phospho-beta-D-ribosyl)-ATP + H2O = 1-(5-phospho-beta-D-ribosyl)-5'-AMP + diphosphate + H(+) [RHEA:22828]
Step 4 of 9: 1-(5-phosphoribosyl)-5-[(5-phosphoribosylamino)methylideneamino]imidazole-4-carboxamide isomerase (EC 5.3.1.16). Genes: hisA (HQN79_00990, A0A7D4NPY1)
  1-(5-phospho-beta-D-ribosyl)-5-[(5-phospho-beta-D-ribosylamino)methylideneamino]imidazole-4-carboxamide = 5-[(5-phospho-1-deoxy-D-ribulos-1-ylimino)methylamino]-1-(5-phospho-beta-D-ribosyl)imidazole-4-carboxamide [RHEA:15469]
Step 5 of 9: imidazole glycerol-phosphate synthase (EC 4.3.2.10). Genes: hisF (HQN79_00985, A0A7D4NJH3)
  5-[(5-phospho-1-deoxy-D-ribulos-1-ylimino)methylamino]-1-(5-phospho-beta-D-ribosyl)imidazole-4-carboxamide + L-glutamine = D-erythro-1-(imidazol-4-yl)glycerol 3-phosphate + 5-amino-1-(5-phospho-beta-D-ribosyl)imidazole-4-carboxamide + L-glutamate + H(+) [RHEA:24793]
Step 5 of 9: imidazole glycerol-phosphate synthase (EC 4.3.2.10); glutaminase (EC 3.5.1.2). Genes: hisH (HQN79_00995, A0A7D4NP67)
  5-[(5-phospho-1-deoxy-D-ribulos-1-ylimino)methylamino]-1-(5-phospho-beta-D-ribosyl)imidazole-4-carboxamide + L-glutamine = D-erythro-1-(imidazol-4-yl)glycerol 3-phosphate + 5-amino-1-(5-phospho-beta-D-ribosyl)imidazole-4-carboxamide + L-glutamate + H(+) [RHEA:24793]
  L-glutamine + H2O = L-glutamate + NH4(+) [RHEA:15889]
Step 6 of 9: imidazoleglycerol-phosphate dehydratase (EC 4.2.1.19). Genes: hisB (HQN79_01000, A0A7D4NPV3)
  D-erythro-1-(imidazol-4-yl)glycerol 3-phosphate = 3-(imidazol-4-yl)-2-oxopropyl phosphate + H2O [RHEA:11040]
Step 7 of 9: histidinol-phosphate transaminase (EC 2.6.1.9). Genes: hisC (HQN79_05910, A0A7D4NQX3), hisC (HQN79_03665, A0A7D4T0D0)
  L-histidinol phosphate + 2-oxoglutarate = 3-(imidazol-4-yl)-2-oxopropyl phosphate + L-glutamate [RHEA:23744]
Step 9 of 9: histidinol dehydrogenase (EC 1.1.1.23). Genes: hisD (HQN79_09210, A0A7D4P5J8)
  L-histidinol + 2 NAD(+) + H2O = L-histidine + 2 NADH + 3 H(+) [RHEA:20641]

Not placed at a step:
Other members. Genes: hisZ (HQN79_05550, A0A7D4NQD1)
